Phylloquinone biosynthesis in Allocoleopsis franciscana PCC 7113

Class: Cofactor biosynthesis. Proteins placed by automatic annotation (unreviewed entries).

Member: o-succinylbenzoate synthase (EC 4.2.1.113). Genes: menC (Mic7113_2147, K9WEK5)
  (1R,6R)-6-hydroxy-2-succinyl-cyclohexa-2,4-diene-1-carboxylate = 2-succinylbenzoate + H2O [RHEA:10196]
Member: 2-succinyl-5-enolpyruvyl-6-hydroxy-3-cyclohexene-1-carboxylic-acid synthase (EC 2.2.1.9). Genes: menD (Mic7113_2119, K9WDQ3)
  isochorismate + 2-oxoglutarate + H(+) = 5-enolpyruvoyl-6-hydroxy-2-succinyl-cyclohex-3-ene-1-carboxylate + CO2 [RHEA:25593]
Member: 2-succinyl-6-hydroxy-2,4-cyclohexadiene-1-carboxylate synthase (EC 4.2.99.20). Genes: menH (Mic7113_6109, K9WNE7)
  5-enolpyruvoyl-6-hydroxy-2-succinyl-cyclohex-3-ene-1-carboxylate = (1R,6R)-6-hydroxy-2-succinyl-cyclohexa-2,4-diene-1-carboxylate + pyruvate [RHEA:25597]
Member: 1,4-dihydroxy-2-naphthoyl-CoA hydrolase (EC 3.1.2.28). Genes: Mic7113_0443 (K9WA13)
  1,4-dihydroxy-2-naphthoyl-CoA + H2O = 1,4-dihydroxy-2-naphthoate + CoA + H(+) [RHEA:26309]
Member: 1,4-dihydroxy-2-naphthoyl-CoA synthase (EC 4.1.3.36). Genes: menB (Mic7113_5605, K9WNX1)
  2-succinylbenzoyl-CoA + H(+) = 1,4-dihydroxy-2-naphthoyl-CoA + H2O [RHEA:26562]
Member: demethylphylloquinol methyltransferase (EC 2.1.1.329). Genes: menG (Mic7113_0668, K9W9W3)
  demethylphylloquinol + S-adenosyl-L-methionine = phylloquinol + S-adenosyl-L-homocysteine + H(+) [RHEA:40551]
Member: 2-carboxy-1,4-naphthoquinone phytyltransferase (EC 2.5.1.130). Genes: menA (Mic7113_2146, K9WDT2)
  2-carboxy-1,4-naphthoquinone + phytyl diphosphate + H(+) = demethylphylloquinone + CO2 + diphosphate [RHEA:47740]
